# Sulfur metabolism - Entomospira culicis
KEGG pathway ecul00920
Organism: Entomospira culicis (Prokaryotes > Bacteria > Spirochaetota > Entomospira)
Genes are placed on KEGG's reference pathway by orthology. The organism may not use every step.
Only part of this genome's gene assignments is listed here.
Class: Metabolism > Energy metabolism

Reactions:
  3'-Phosphoadenylyl sulfate => Adenylyl sulfate. 3'-Phosphoadenylyl sulfate + H2O <=> Adenylyl sulfate + Orthophosphate (R00508, EC 3.1.3.7). Catalysed by bifunctional oligoribonuclease and PAP phosphatase NrnA: PVA46_05350.
